Phenylalanine, tyrosine and tryptophan biosynthesis - Methanocaldococcus lauensis SG1
KEGG pathway mesa00400
Organism: Methanocaldococcus lauensis SG1 (Prokaryotes > Archaea > Methanobacteriota > Methanocaldococcus)
The steps and any description are KEGG's general ones. This genome's genes are matched to them by orthology.
Class: Metabolism > Amino acid metabolism

Tryptophan biosynthesis, chorismate => tryptophan (module M00023, complete in this genome):
(1) Chorismate => Anthranilate. Chorismate + Ammonia <=> Anthranilate + Pyruvate + H2O (R00985, EC 4.1.3.27). Catalysed by anthranilate synthase component I: trpE (MLASG1_1170); anthranilate synthase component II: trpG (MLASG1_0037). Alternatively: Chorismate + L-Glutamine <=> Anthranilate + Pyruvate + L-Glutamate (R00986, EC 4.1.3.27). Catalysed by anthranilate synthase component I: trpE; anthranilate synthase component II: trpG.
(2) Anthranilate <=> N-(5-Phospho-D-ribosyl)anthranilate. N-(5-Phospho-D-ribosyl)anthranilate + Diphosphate <=> Anthranilate + 5-Phospho-alpha-D-ribose 1-diphosphate (R01073, EC 2.4.2.18). Catalysed by anthranilate phosphoribosyltransferase: trpD (MLASG1_0041).
(3) N-(5-Phospho-D-ribosyl)anthranilate <=> 1-(2-Carboxyphenylamino)-1-deoxy-D-ribulose 5-phosphate (R03509, EC 5.3.1.24). Catalysed by phosphoribosylanthranilate isomerase: trpF (MLASG1_1396).
(4) 1-(2-Carboxyphenylamino)-1-deoxy-D-ribulose 5-phosphate <=> Indoleglycerol phosphate. 1-(2-Carboxyphenylamino)-1-deoxy-D-ribulose 5-phosphate <=> Indoleglycerol phosphate + CO2 + H2O (R03508, EC 4.1.1.48). Catalysed by indole-3-glycerol phosphate synthase: trpC (MLASG1_1236).
(5) Indoleglycerol phosphate <=> L-Tryptophan. L-Serine + Indoleglycerol phosphate <=> L-Tryptophan + D-Glyceraldehyde 3-phosphate + H2O (R02722, EC 4.2.1.20). Catalysed by tryptophan synthase alpha chain: trpA (MLASG1_1154); tryptophan synthase beta chain: trpB (MLASG1_1155).

Shikimate pathway, phosphoenolpyruvate + erythrose-4P => chorismate (module M00022, partly present):
(1) Phosphoenolpyruvate + D-Erythrose 4-phosphate => 2-Dehydro-3-deoxy-D-arabino-heptonate 7-phosphate. Reaction R01826. No gene is listed for this step.
(2) 2-Dehydro-3-deoxy-D-arabino-heptonate 7-phosphate => 3-Dehydroquinate. Reaction R03083. No gene is listed for this step.
(3) 3-Dehydroquinate <=> 3-Dehydroshikimate. 3-Dehydroquinate <=> 3-Dehydroshikimate + H2O (R03084, EC 4.2.1.10). Catalysed by 3-dehydroquinate dehydratase I: aroD (MLASG1_0541).
(4) 3-Dehydroshikimate <=> Shikimate. Shikimate + NADP+ <=> 3-Dehydroshikimate + NADPH + H+ (R02413, EC 1.1.1.25). Catalysed by shikimate dehydrogenase: aroE (MLASG1_1161).
(5) Shikimate => Shikimate 3-phosphate. ATP + Shikimate <=> ADP + Shikimate 3-phosphate (R02412, EC 2.7.1.71). Catalysed by shikimate kinase: aroK (MLASG1_1159).
(6) Shikimate 3-phosphate <=> 5-O-(1-Carboxyvinyl)-3-phosphoshikimate. Phosphoenolpyruvate + Shikimate 3-phosphate <=> Orthophosphate + 5-O-(1-Carboxyvinyl)-3-phosphoshikimate (R03460, EC 2.5.1.19). Catalysed by 3-phosphoshikimate 1-carboxyvinyltransferase: aroA (MLASG1_1290).
(7) 5-O-(1-Carboxyvinyl)-3-phosphoshikimate => Chorismate. 5-O-(1-Carboxyvinyl)-3-phosphoshikimate <=> Chorismate + Orthophosphate (R01714, EC 4.2.3.5). Catalysed by chorismate synthase: aroC (MLASG1_0416).

Phenylalanine biosynthesis, chorismate => phenylpyruvate => phenylalanine (module M00024, partly present):
(1) Chorismate <=> Prephenate (R01715, EC 5.4.99.5). Catalysed by chorismate mutase: aroQ (MLASG1_0030).
(2) Prephenate => Phenylpyruvate. Prephenate <=> Phenylpyruvate + H2O + CO2 (R01373, EC 4.2.1.51). Catalysed by prephenate dehydratase: pheA (MLASG1_0110).
(3) Phenylpyruvate <=> L-Phenylalanine. L-Phenylalanine + 2-Oxoglutarate <=> Phenylpyruvate + L-Glutamate (R00694, EC 2.6.1.1, 2.6.1.9). Catalysed by aspartate aminotransferase: MLASG1_1025; histidinol-phosphate aminotransferase: hisC (MLASG1_1349).

Tyrosine biosynthesis, chorismate => HPP => tyrosine (module M00025, partly present):
(1) Chorismate <=> Prephenate. Reaction R01715 (aroQ), as in step 1 of module M00024.
(2) Prephenate <=> 3-(4-Hydroxyphenyl)pyruvate. Prephenate + NAD+ <=> 3-(4-Hydroxyphenyl)pyruvate + CO2 + NADH + H+ (R01728, EC 1.3.1.12). Catalysed by prephenate dehydrogenase: MLASG1_1062.
(3) 3-(4-Hydroxyphenyl)pyruvate <=> L-Tyrosine. L-Tyrosine + 2-Oxoglutarate <=> 3-(4-Hydroxyphenyl)pyruvate + L-Glutamate (R00734, EC 2.6.1.1, 2.6.1.9). Catalysed by aspartate aminotransferase: MLASG1_1025; histidinol-phosphate aminotransferase: hisC.

Further reactions:
- L-Arogenate => L-Phenylalanine. L-Arogenate <=> L-Phenylalanine + H2O + CO2 (R00691, EC 4.2.1.51). Catalysed by prephenate dehydratase: pheA.
- Indoleglycerol phosphate <=> Indole. Indoleglycerol phosphate <=> Indole + D-Glyceraldehyde 3-phosphate (R02340, EC 4.2.1.20). Catalysed by tryptophan synthase alpha chain: trpA; tryptophan synthase beta chain: trpB.
- Indole => L-Tryptophan. L-Serine + Indole <=> L-Tryptophan + H2O (R00674, EC 4.2.1.20). Catalysed by tryptophan synthase alpha chain: trpA; tryptophan synthase beta chain: trpB.
- D-Fructose 1,6-bisphosphate => 6-Deoxy-5-ketofructose 1-phosphate. Methylglyoxal + D-Fructose 1,6-bisphosphate <=> D-Glyceraldehyde 3-phosphate + 6-Deoxy-5-ketofructose 1-phosphate (R10049, EC 2.2.1.11). Catalysed by fructose-bisphosphate aldolase / 6-deoxy-5-ketofructose 1-phosphate synthase: MLASG1_0429.
- 6-Deoxy-5-ketofructose 1-phosphate + L-Aspartate 4-semialdehyde => 2-Amino-3,7-dideoxy-D-threo-hept-6-ulosonic acid. L-Aspartate 4-semialdehyde + 6-Deoxy-5-ketofructose 1-phosphate <=> 2-Amino-3,7-dideoxy-D-threo-hept-6-ulosonic acid + Hydroxypyruvaldehyde phosphate (R08568, EC 2.2.1.10). Catalysed by fructose-bisphosphate aldolase / 2-amino-3,7-dideoxy-D-threo-hept-6-ulosonate synthase: aroA (MLASG1_0944).
- 2-Amino-3,7-dideoxy-D-threo-hept-6-ulosonic acid => 3-Dehydroquinate. 2-Amino-3,7-dideoxy-D-threo-hept-6-ulosonic acid + H2O + NAD+ <=> 3-Dehydroquinate + Ammonia + NADH + H+ (R08569, EC 1.4.1.24). Catalysed by 3-dehydroquinate synthase II: aroB (MLASG1_0490).
- D-Fructose 1-phosphate => 6-Deoxy-5-ketofructose 1-phosphate. Methylglyoxal + D-Fructose 1-phosphate <=> D-Glyceraldehyde + 6-Deoxy-5-ketofructose 1-phosphate (R10050, EC 2.2.1.11). Catalysed by fructose-bisphosphate aldolase / 6-deoxy-5-ketofructose 1-phosphate synthase: MLASG1_0429.

Compounds on the reference map, across all species:
Phosphoenolpyruvate; L-Tryptophan; L-Phenylalanine; L-Tyrosine; Anthranilate; 5-Phospho-alpha-D-ribose 1-diphosphate; Phenylpyruvate; 3,4-Dihydroxybenzoate; Chorismate; Prephenate; D-Erythrose 4-phosphate; Quinate; D-Fructose 1,6-bisphosphate; L-Aspartate 4-semialdehyde; Indole; Shikimate; 3-Hydroxybenzoate; L-Arogenate; 3-Dehydroquinate; D-Fructose 1-phosphate; 3-(4-Hydroxyphenyl)pyruvate; 5-O-(1-Carboxyvinyl)-3-phosphoshikimate; 1-(2-Carboxyphenylamino)-1-deoxy-D-ribulose 5-phosphate; 3-Dehydroshikimate; Shikimate 3-phosphate; Indoleglycerol phosphate; N-(5-Phospho-D-ribosyl)anthranilate; 2-Dehydro-3-deoxy-D-arabino-heptonate 7-phosphate; 6-Deoxy-5-ketofructose 1-phosphate; 2-Amino-3,7-dideoxy-D-threo-hept-6-ulosonic acid; L-Homophenylalanine; 2-Oxo-4-phenylbutyric acid; 2-Benzylmalic acid; 3-Benzylmalic acid; (4R,5R)-4,5-Dihydroxycyclohexa-1(6),2-diene-1-carboxylate

Modules complete in this genome:
- Tryptophan biosynthesis, chorismate => tryptophan (M00023)

Related pathways:
- Glycolysis / Gluconeogenesis; Pentose phosphate pathway; Tyrosine metabolism; Phenylalanine metabolism; Tryptophan metabolism; Carbon fixation by Calvin cycle; Folate biosynthesis
